Organism: Ceratophyllum demersum
Source: MapMan bin assignment (PLAZA 5.0)

Genes assigned to this bin (1):
- CDE07G1879

MapMan bin: Cytoskeleton organisation > microfilament network > actin organisation > regulator protein (CAP1)
Identifier: 20.2.3.2
Parent bin: Cytoskeleton organisation > microfilament network > actin organisation
